Organism: Dactylococcopsis salina PCC 8305. Proteins placed by automatic annotation (unreviewed entries).

Sub-pathway: D-alanine from L-alanine
Step 1 of 1: alanine racemase (EC 5.1.1.1). Genes: Dacsa_1439 (K9YT59)
  L-alanine = D-alanine [RHEA:20249]

Pathway: D-alanine biosynthesis (amino-acid biosynthesis) in Dactylococcopsis salina PCC 8305.
